Organism: Malus domestica
Source: MapMan bin assignment (PLAZA 5.0)

Genes assigned to this bin (2):
- MD10G1295600
- MD05G1314300

MapMan bin: DNA damage response > nucleotide excision repair (NER) > multi-functional TFIIh complex > core module > subunit TFB2
Identifier: 14.6.3.2.5
Parent bin: DNA damage response > nucleotide excision repair (NER) > multi-functional TFIIh complex > core module
